Organism: Pontivivens marinum. Proteins placed by automatic annotation (unreviewed entries).

Sub-pathway: malonyl-CoA from acetyl-CoA
Step 1 of 1: biotin carboxylase (EC 6.3.4.14). Genes: SAMN06273572_11274 (A0A2C9CYN9)
  N(6)-biotinyl-L-lysyl-[protein] + hydrogencarbonate + ATP = N(6)-carboxybiotinyl-L-lysyl-[protein] + ADP + phosphate + H(+) [RHEA:13501]
Step 1 of 1: acetyl-CoA carboxytransferase (EC 2.1.3.15). Genes: accA (SAMN06273572_10373, A0A2C9CRR5), accD (SAMN06273572_103261, A0A2C9CSQ4)
  N(6)-carboxybiotinyl-L-lysyl-[protein] + acetyl-CoA = N(6)-biotinyl-L-lysyl-[protein] + malonyl-CoA [RHEA:54728]

Pathway: malonyl-CoA biosynthesis (lipid metabolism) in Pontivivens marinum.
